EMBL GEMs Deinococcus puniceus DY1: genome-scale metabolic model of Deinococcus puniceus DY1
Built automatically with CarveMe from the RefSeq genome (Machado et al. 2018, PMID 30192979).

The model has 1462 reactions, 1075 metabolites and 589 genes. Metabolites by compartment: cytosol 753, periplasm 166, extracellular space 156.
The model file names no subsystems; reactions are grouped by the subsystem or pathway that their identifiers have in BiGG, VMH, KEGG or MetaCyc, so a group may be only a fragment of its pathway.

Subsystems (reactions, genes):
- Exchange and demand reactions: 161, 0
- Nucleotide Salvage Pathway: 106, 59
- Glycerophospholipid metabolism: 103, 13
- Cell Envelope Biosynthesis: 102, 33
- Transport, Inner Membrane: 98, 46
- Cofactor and Prosthetic Group Biosynthesis: 98, 75
- Alternate Carbon Metabolism: 76, 54
- Transport, Outer Membrane Porin: 72, 2
- Transport: 55, 35
- Membrane Lipid Metabolism: 49, 20
- Transport, extracellular: 26, 10
- Inorganic Ion Transport and Metabolism: 25, 9
- Purine and Pyrimidine Biosynthesis: 23, 21
- Arginine and proline metabolism: 21, 24
- Glycolysis / Gluconeogenesis: 21, 27
- Tyrosine, Tryptophan, and Phenylalanine Metabolism: 20, 23
- Methionine Metabolism: 18, 14
- Reactions with no subsystem: 17, 13
- Lysine metabolism: 16, 6
- Valine, leucine, and isoleucine metabolism: 16, 13
- Citric Acid Cycle: 13, 18
- Cysteine Metabolism: 13, 15
- Folate Metabolism: 12, 9
- Transport, Outer Membrane: 11, 2
- PHAs Metabolism: 10, 1
- Nucleotides and nucleic acids: 10, 8
- Threonine and Lysine Metabolism: 10, 10
- Histidine metabolism: 10, 11
- Pentose phosphate pathway: 10, 9
- Murein Biosynthesis: 10, 6
- Murein Recycling: 9, 8
- Amino acids and related molecules: 9, 6
- Membrane Metabolism: 9, 1
- Vitamins and Cofactor Biosynthesis: 8, 9
- Pyruvate metabolism: 7, 6
- Glycine and Serine Metabolism: 7, 8
- Amino Acid Metabolism: 7, 7
- Anaplerotic Reactions: 7, 8
- 4 hydroxyphenylacetate catabolism: 6, 2
- Aromatic Compounds Degradation, B Ketoadipate pathway: 6, 2
- Lipids: 6, 5
- Nitrogen metabolism: 6, 3
- Phosphate and sulfur: 6, 1
- Purine metabolism: 5, 4
- Pyrimidine metabolism: 5, 4
- Energy Metabolism: 5, 4
- Oxidative Phosphorylation: 5, 9
- Alanine and Aspartate Metabolism: 4, 6
- Carbohydrates and related molecules: 4, 2
- Methylglyoxal Metabolism: 4, 5
- Valine, leucine and isoleucine degradation: 4, 5
- Galactose metabolism: 3, 1
- Fatty Acid Degradation: 3, 4
- Nucleotides: 3, 3
- TCA cycle: 3, 3
- Sulfur metabolism: 3, 2
- Glycine, serine and threonine metabolism: 3, 1
- Folate biosynthesis: 3, 2
- Fatty acid activation: 3, 1
- Fatty Acid Metabolism: 3, 0
- Membrane bioenergetics: 3, 2
- Central Metabolism: 3, 5
- Glutamate metabolism: 3, 4
- Glyoxylate and dicarboxylate metabolism: 3, 3
- Glycine, serine, alanine, and threonine metabolism: 3, 3
- Tyrosine metabolism: 2, 1
- Nucleotide Metabolism: 2, 2
- Glycerolipid metabolism: 2, 3
- Tryptophan metabolism: 2, 4
- Aromatic Compound degradation: 2, 0
- Fatty acid synthesis: 2, 0
- Fructose and mannose metabolism: 2, 2
- Glyoxylate Metabolism: 2, 1
- NAD Metabolism: 2, 2
- Biomass and maintenance functions: 2, 2
- Gluconeogenesis: 2, 2
- Respiration: 2, 2
- ATP-driven transport: 2, 8
- Pentose and glucuronate interconversions: 2, 1
- Benzoate degradation: 1, 1
- Aminosugars metabolism: 1, 1
- Pyruvate Met: 1, 1
- Thiamine metabolism: 1, 0
- IMP Biosynthesis: 1, 2
- Ubiquinone Biosynthesis: 1, 1
- Alternate Carbon and Nitrogen source, Amines and Polyamines Metabolism: 1, 0
- Other Amino Acid Metabolism: 1, 1
- Other function: 1, 1
- UTP/CTP de novo Synthesis: 1, 1
- One carbon pool by folate: 1, 2
- Calvin cycle/Pentose phosphate pathway: 1, 1
- Butanoate metabolism: 1, 1
- Putative Transporters: 1, 1
- Citrate cycle (TCA cycle): 1, 1
- Starch and sucrose metabolism: 1, 2
- Polyprenyl Metabolism: 1, 1
- Terpenoid backbone biosynthesis: 1, 1
- Inositol phosphate metabolism: 1, 0
- Other: 1, 0
- Aromatic Acid Breakdown: 1, 1
- Propanoate metabolism: 1, 1
- CoA Biosynthesis: 1, 1
- Vitamin B6 metabolism: 1, 1
- Cofactor Metabolism: 1, 0
- Glycogen and sucrose metabolism: 1, 1
- Alanine, aspartate and glutamate metabolism: 1, 1
- Oxidoreduction of electron transfer metabolites: 1, 0
- Lipopolysaccharide biosynthesis: 1, 0
- Cofactor and Prosthetic Group Metabolism: 1, 3
- Aminosugar metabolism: 1, 1

Biomass reaction Biomass reaction: 0.000215957 10-Formyltetrahydrofolate + 0.497466 L-Alanine + 0.000215957 S-Adenosyl-L-methionine + 0.286451 L-Arginine + 0.233442 L-Asparagine + 0.233442 L-Aspartate + 52.4155 ATP + 0.00504062 Calcium + 0.00504062 Chloride + 0.000557809 Coenzyme A + 9.68419e-05 Co2+ + 0.129292 CTP + 0.000686609 Cu2+ + 0.0886878 L-Cysteine + 0.0253397 DATP + 0.0261638 DCTP + 0.0261638 DGTP + 0.0253397 DTTP + 0.000215957 Flavin adenine dinucleotide oxidized + 0.00650293 Fe2+ + 0.00756142 Fe3+ + 0.254849 L-Glutamine + 0.254849 L-Glutamate + 0.59329 Glycine + 0.208303 GTP + 47.0666 H2O + 0.0917461 L-Histidine + 0.281354 L-Isoleucine + 0.189029 Potassium + 0.436303 L-Leucine + 0.332324 L-Lysine + 0.148832 L-Methionine + 0.00840103 Magnesium + 0.000215957 5,10-Methylenetetrahydrofolate + 0.000669178 Mn2+ + 9.68419e-05 Menaquinol 8 + 0.00177318 Nicotinamide adenine dinucleotide + 0.000432883 Nicotinamide adenine dinucleotide phosphate + 0.179414 L-Phenylalanine + 0.214074 L-Proline + 0.000215957 Pyridoxal 5'-phosphate + 0.000215957 Riboflavin + 0.208977 L-Serine + 0.004201 Sulfate + 0.000215957 5,6,7,8-Tetrahydrofolate + 0.000215957 Thiamine diphosphate + 0.245675 L-Threonine + 0.0550478 L-Tryptophan + 0.133541 L-Tyrosine + 0.0968419 Undecaprenyl-diphospho-N-acetylmuramoyl-(N-acetylglucosamine)-L-ala-D-glu-meso-2,6-diaminopimeloyl-D-ala-D-ala + 0.139553 UTP + 0.409798 L-Valine + 0.000330231 Zinc => 52.2462 ADP + 52.2462 H+ + 52.242 Phosphate + 0.749462 Diphosphate